Organism: Petunia axillaris
Source: MapMan bin assignment (PLAZA 5.0)

Genes assigned to this bin (2):
- Peaxi162Scf00069g00219
- Peaxi162Scf00224g00119

MapMan bin: Cell cycle organisation > organelle division > mitochondrion and peroxisome division > mitochondrial fission factor (NETWORK/ELM1)
Identifier: 13.6.2.4
Parent bin: Cell cycle organisation > organelle division > mitochondrion and peroxisome division
